Pantothenate/CoA biosynthesis in Humisphaera borealis M1803

Genome GCF_015169395.1 (Planctomycetota); 7 of 13 orthologous groups present.

- PanB, Ketopantoate hydroxymethyltransferase (COG0413; EC 2.1.2.11): IPV69_RS10995 (WP_206295155.1, 281 aa)
  (6R)-5,10-methylene-5,6,7,8-tetrahydrofolate + 3-methyl-2-oxobutanoate + H2O = 2-dehydropantoate + (6S)-5,6,7,8-tetrahydrofolate
- PanE, Ketopantoate reductase (COG1893; EC 1.1.1.169): IPV69_RS15760 (WP_206290646.1, 322 aa)
  (R)-pantoate + NADP(+) = 2-dehydropantoate + NADPH + H(+)
- PanD, Aspartate 1-decarboxylase (COG0853; EC 4.1.1.11): IPV69_RS25425 (WP_206292535.1, 125 aa)
  L-aspartate + H(+) = beta-alanine + CO2
- PanC, Pantothenate synthetase (pantoate--beta-alanine ligase, AMP-forming) (COG0414; EC 6.3.2.1): IPV69_RS25430 (WP_206292536.1, 277 aa)
  (R)-pantoate + beta-alanine + ATP = (R)-pantothenate + AMP + diphosphate + H(+)
- CoaBC, Phosphopantothenoylcysteine synthetase (COG0452; EC 4.1.1.36;EC 6.3.2.5): IPV69_RS16225 (WP_206290734.1, 249 aa), IPV69_RS21945 (WP_206291867.1, 216 aa)
  N-[(R)-4-phosphopantothenoyl]-L-cysteine + H(+) = (R)-4'-phosphopantetheine + CO2; (R)-4'-phosphopantothenate + L-cysteine + CTP = N-[(R)-4-phosphopantothenoyl]-L-cysteine + CMP + diphosphate + H(+)
- CoaD, Phosphopantetheine adenylyltransferase (COG0669; EC 2.7.7.3): IPV69_RS05530 (WP_206293920.1, 187 aa), IPV69_RS23370 (WP_206292144.1, 162 aa)
  (R)-4'-phosphopantetheine + ATP + H(+) = 3'-dephospho-CoA + diphosphate
- CoaE, Dephospho-CoA kinase (COG0237; EC 2.7.1.24): IPV69_RS02695 (WP_206293376.1, 237 aa)
  3'-dephospho-CoA + ATP = ADP + CoA + H(+)
Not found in this genome: GadA (COG0076), aPPS (COG1701), CoaA (COG1072), PanK (COG5146), PoK (COG1829), CAB4 (COG1019)
